Organism: Pseudofulvimonas gallinarii. Proteins placed by automatic annotation (unreviewed entries).

Member: dTDP-4-dehydrorhamnose reductase (EC 1.1.1.133). Genes: EDC25_104142 (A0A4S3KWM1)
  dTDP-beta-L-rhamnose + NADP(+) = dTDP-4-dehydro-beta-L-rhamnose + NADPH + H(+) [RHEA:21796]

Pathway: LPS O-antigen biosynthesis (bacterial outer membrane biogenesis) in Pseudofulvimonas gallinarii.
